# D-Amino acid metabolism - Amycolatopsis mongoliensis
KEGG pathway amog00470
Organism: Amycolatopsis mongoliensis (Prokaryotes > Bacteria > Actinomycetota > Amycolatopsis)
Derived from the reference map by orthology, which does not show that the pathway is active here.
Class: Metabolism > Metabolism of other amino acids

## Reactions
  cis-4-Hydroxy-D-proline => 1-Pyrroline-4-hydroxy-2-carboxylate. cis-4-Hydroxy-D-proline + Acceptor <=> 1-Pyrroline-4-hydroxy-2-carboxylate + Reduced acceptor (R11428, EC 1.5.99.-). Catalysed by D-hydroxyproline dehydrogenase subunit alpha: QRX60_32345.
  1-Pyrroline-4-hydroxy-2-carboxylate => 2,5-Dioxopentanoate. 1-Pyrroline-4-hydroxy-2-carboxylate + H2O <=> 2,5-Dioxopentanoate + Ammonia (R02280, EC 3.5.4.22). Catalysed by 1-pyrroline-4-hydroxy-2-carboxylate deaminase: QRX60_32350.
  D-Arginine => D-Ornithine. D-Arginine + H2O <=> D-Ornithine + Urea (R02458, EC 3.5.3.10). Catalysed by guanidinobutyrase / D-arginase: speB (QRX60_26905).
  L-Arginine <=> D-Arginine (R00567, EC 5.1.1.10). Catalysed by amino-acid racemase: QRX60_20925.
  L-Alanine <=> D-Alanine (R00401, EC 5.1.1.1). Catalysed by alanine racemase: alr (QRX60_07615).
  D-Alanine => D-Alanyl-D-alanine. ATP + 2 D-Alanine <=> ADP + Orthophosphate + D-Alanyl-D-alanine (R01150, EC 6.3.2.4). Catalysed by D-alanine-D-alanine ligase: QRX60_01975, QRX60_11585.
  L-Glutamine <=> D-Glutamine (R00579, EC 5.1.1.10). Catalysed by amino-acid racemase: QRX60_20925.
  D-Glutamine => D-Glutamate. D-Glutamine + H2O <=> D-Glutamate + Ammonia (R01579, EC 3.5.1.2). Catalysed by glutaminase: QRX60_37405; phosphoribosylformylglycinamidine synthase subunit PurQ / glutaminase: purQ (QRX60_13260).
  D-Glutamate => UDP-N-acetylmuramoyl-L-alanyl-D-glutamate. ATP + UDP-N-acetylmuramoyl-L-alanine + D-Glutamate <=> ADP + Orthophosphate + UDP-N-acetylmuramoyl-L-alanyl-D-glutamate (R02783, EC 6.3.2.9). Catalysed by UDP-N-acetylmuramoylalanine--D-glutamate ligase: murD (QRX60_48240).
  N-Acetyl-D-glutamate <=> N-Acetyl-L-glutamate (R13097, EC 5.1.1.25). Catalysed by L-Ala-D/L-Glu epimerase / N-acetyl-D-glutamate racemase: QRX60_45100.
  L-Glutamate <=> D-Glutamate (R00260, EC 5.1.1.3). Catalysed by glutamate racemase: murI (QRX60_20940), QRX60_51140.
  L-Serine <=> D-Serine (R00589, EC 5.1.1.10). Catalysed by amino-acid racemase: QRX60_20925.
  L-Ornithine <=> D-Ornithine (R00672, EC 5.1.1.10). Catalysed by amino-acid racemase: QRX60_20925.
  L-Cysteine <=> D-Cysteine (R00903, EC 5.1.1.10). Catalysed by amino-acid racemase: QRX60_20925.
  D-Cysteine => Pyruvate. D-Cysteine + H2O <=> Hydrogen sulfide + Ammonia + Pyruvate (R01874, EC 4.4.1.15). Catalysed by D-cysteine desulfhydrase: QRX60_09200, QRX60_36060.
  L-Proline <=> D-Proline (R01255, EC 5.1.1.4). Catalysed by proline racemase: QRX60_32355.
  LL-2,6-Diaminoheptanedioate <=> meso-2,6-Diaminoheptanedioate (R02735, EC 5.1.1.7). Catalysed by diaminopimelate epimerase: dapF (QRX60_25605).
  meso-2,6-Diaminoheptanedioate => L-Lysine. meso-2,6-Diaminoheptanedioate <=> L-Lysine + CO2 (R00451, EC 4.1.1.20). Catalysed by diaminopimelate decarboxylase: QRX60_03970, lysA (QRX60_13640), lysA (QRX60_20465), QRX60_40360.
  L-Lysine <=> D-Lysine (R00460, EC 5.1.1.10). Catalysed by amino-acid racemase: QRX60_20925.
